Organism: Setaria italica
Source: MapMan bin assignment (PLAZA 5.0)

Genes assigned to this bin (3):
- Seita.2G382900
- Seita.3G025300
- Seita.9G173700

MapMan bin: Carbohydrate metabolism > nucleotide sugar biosynthesis > UDP-L-arabinose biosynthesis > UDP-L-arabinose mutase
Identifier: 3.13.7.3
Parent bin: Carbohydrate metabolism > nucleotide sugar biosynthesis > UDP-L-arabinose biosynthesis
